7-cyano-7-deazaguanine biosynthesis in Aneurinibacillus aneurinilyticus ATCC 12856

Class: Purine metabolism. Proteins placed by automatic annotation (unreviewed entries).

Member: 6-carboxytetrahydropterin synthase (EC 4.1.2.50). Genes: HMPREF0083_03714 (U1X136)
  7,8-dihydroneopterin 3'-triphosphate + H2O = 6-carboxy-5,6,7,8-tetrahydropterin + triphosphate + acetaldehyde + 2 H(+) [RHEA:27966]
Member: 7-carboxy-7-deazaguanine synthase (EC 4.3.99.3). Genes: queE (HMPREF0083_03713, U1Y7V1)
  6-carboxy-5,6,7,8-tetrahydropterin + H(+) = 7-carboxy-7-carbaguanine + NH4(+) [RHEA:27974]
Member: 7-cyano-7-deazaguanine synthase (EC 6.3.4.20). Genes: queC (HMPREF0083_03712, U1YBR0)
  7-carboxy-7-carbaguanine + NH4(+) + 2 ATP = 7-cyano-7-carbaguanine + 2 AMP + 2 diphosphate + 2 H(+) [RHEA:27982]
